A KEGG organism pathway
Organism: Zymoseptoria tritici (Eukaryotes > Fungi > Ascomycetes > Dothideomycetes)
Derived from the reference map by orthology, which does not show that the pathway is active here.

[Reaction sequence 1]
(1) L-Leucine <=> 4-Methyl-2-oxopentanoate. L-Leucine + 2-Oxoglutarate <=> 4-Methyl-2-oxopentanoate + L-Glutamate (R01090, EC 2.6.1.42). Catalysed by branched-chain amino acid aminotransferase: MYCGRDRAFT_73969, MYCGRDRAFT_43805, MYCGRDRAFT_50597, MYCGRDRAFT_66888.
(2) 4-Methyl-2-oxopentanoate + Enzyme N6-(lipoyl)lysine => [Dihydrolipoyllysine-residue (2-methylpropanoyl)transferase] S-(3-methylbutanoyl)dihydrolipoyllysine. 4-Methyl-2-oxopentanoate + Thiamin diphosphate <=> 3-Methyl-1-hydroxybutyl-ThPP + CO2 (R07601, EC 1.2.4.4). Catalysed by 2-oxoisovalerate dehydrogenase E1 component subunit alpha: MYCGRDRAFT_71347; 2-oxoisovalerate dehydrogenase E1 component subunit beta: MYCGRDRAFT_40235. Then: 3-Methyl-1-hydroxybutyl-ThPP + Enzyme N6-(lipoyl)lysine <=> [Dihydrolipoyllysine-residue (2-methylpropanoyl)transferase] S-(3-methylbutanoyl)dihydrolipoyllysine + Thiamin diphosphate (R07602, EC 1.2.4.4). Catalysed by 2-oxoisovalerate dehydrogenase E1 component subunit alpha: MYCGRDRAFT_71347; 2-oxoisovalerate dehydrogenase E1 component subunit beta: MYCGRDRAFT_40235.
(3) [Dihydrolipoyllysine-residue (2-methylpropanoyl)transferase] S-(3-methylbutanoyl)dihydrolipoyllysine => 3-Methylbutanoyl-CoA + Enzyme N6-(dihydrolipoyl)lysine. 3-Methylbutanoyl-CoA + Enzyme N6-(dihydrolipoyl)lysine <=> CoA + [Dihydrolipoyllysine-residue (2-methylpropanoyl)transferase] S-(3-methylbutanoyl)dihydrolipoyllysine (R04097, EC 2.3.1.168). Catalysed by 2-oxoisovalerate dehydrogenase E2 component (dihydrolipoyl transacylase): MYCGRDRAFT_31803.
(4) Enzyme N6-(dihydrolipoyl)lysine => Enzyme N6-(lipoyl)lysine. Enzyme N6-(dihydrolipoyl)lysine + NAD+ <=> Enzyme N6-(lipoyl)lysine + NADH + H+ (R07618, EC 1.8.1.4). Catalysed by dihydrolipoyl dehydrogenase: LPD1 (MYCGRDRAFT_73364).
(5) From the product of step 3: 3-Methylbutanoyl-CoA => 3-Methylcrotonyl-CoA. 3-Methylbutanoyl-CoA + FAD <=> 3-Methylcrotonyl-CoA + FADH2 (R04095, EC 1.3.8.7). Catalysed by acyl-CoA dehydrogenase: MYCGRDRAFT_74688, MYCGRDRAFT_85738, MYCGRDRAFT_38075.
(6) 3-Methylcrotonyl-CoA => 3-Methylglutaconyl-CoA. ATP + 3-Methylcrotonyl-CoA + HCO3- <=> ADP + Orthophosphate + 3-Methylglutaconyl-CoA (R04138, EC 6.4.1.4). Catalysed by 3-methylcrotonyl-CoA carboxylase alpha subunit: MYCGRDRAFT_70525; 3-methylcrotonyl-CoA carboxylase beta subunit: MYCGRDRAFT_99460.
(7) 3-Methylglutaconyl-CoA <=> (S)-3-Hydroxy-3-methylglutaryl-CoA. (S)-3-Hydroxy-3-methylglutaryl-CoA <=> 3-Methylglutaconyl-CoA + H2O (R02085, EC 4.2.1.18). Catalysed by methylglutaconyl-CoA hydratase: MYCGRDRAFT_76805.
(8) (S)-3-Hydroxy-3-methylglutaryl-CoA => Acetoacetate. (S)-3-Hydroxy-3-methylglutaryl-CoA <=> Acetyl-CoA + Acetoacetate (R01360, EC 4.1.3.4). Catalysed by hydroxymethylglutaryl-CoA lyase: MYCGRDRAFT_88373, MYCGRDRAFT_52842.

[Further reactions]
- 3-Methyl-2-oxobutanoic acid + Thiamin diphosphate => 2-Methyl-1-hydroxypropyl-ThPP. 3-Methyl-2-oxobutanoic acid + Thiamin diphosphate <=> 2-Methyl-1-hydroxypropyl-ThPP + CO2 (R07599, EC 1.2.4.4). Catalysed by 2-oxoisovalerate dehydrogenase E1 component subunit alpha: MYCGRDRAFT_71347; 2-oxoisovalerate dehydrogenase E1 component subunit beta: MYCGRDRAFT_40235.
- 2-Methyl-1-hydroxypropyl-ThPP + Enzyme N6-(lipoyl)lysine <=> [Dihydrolipoyllysine-residue (2-methylpropanoyl)transferase] S-(2-methylpropanoyl)dihydrolipoyllysine + Thiamin diphosphate (R07600, EC 1.2.4.4). Catalysed by 2-oxoisovalerate dehydrogenase E1 component subunit alpha: MYCGRDRAFT_71347; 2-oxoisovalerate dehydrogenase E1 component subunit beta: MYCGRDRAFT_40235.
- (S)-3-Methyl-2-oxopentanoic acid + Thiamin diphosphate => 2-Methyl-1-hydroxybutyl-ThPP. (S)-3-Methyl-2-oxopentanoic acid + Thiamin diphosphate <=> 2-Methyl-1-hydroxybutyl-ThPP + CO2 (R07603, EC 1.2.4.4). Catalysed by 2-oxoisovalerate dehydrogenase E1 component subunit alpha: MYCGRDRAFT_71347; 2-oxoisovalerate dehydrogenase E1 component subunit beta: MYCGRDRAFT_40235.
- Enzyme N6-(lipoyl)lysine + 2-Methyl-1-hydroxybutyl-ThPP => [Dihydrolipoyllysine-residue (2-methylpropanoyl)transferase] S-(2-methylbutanoyl)dihydrolipoyllysine + Thiamin diphosphate. 2-Methyl-1-hydroxybutyl-ThPP + Enzyme N6-(lipoyl)lysine <=> [Dihydrolipoyllysine-residue (2-methylpropanoyl)transferase] S-(2-methylbutanoyl)dihydrolipoyllysine + Thiamin diphosphate (R07604, EC 1.2.4.4). Catalysed by 2-oxoisovalerate dehydrogenase E1 component subunit alpha: MYCGRDRAFT_71347; 2-oxoisovalerate dehydrogenase E1 component subunit beta: MYCGRDRAFT_40235.
- [Dihydrolipoyllysine-residue (2-methylpropanoyl)transferase] S-(2-methylbutanoyl)dihydrolipoyllysine => (S)-2-Methylbutanoyl-CoA + Enzyme N6-(dihydrolipoyl)lysine. (S)-2-Methylbutanoyl-CoA + Enzyme N6-(dihydrolipoyl)lysine <=> CoA + [Dihydrolipoyllysine-residue (2-methylpropanoyl)transferase] S-(2-methylbutanoyl)dihydrolipoyllysine (R03174, EC 2.3.1.168). Catalysed by 2-oxoisovalerate dehydrogenase E2 component (dihydrolipoyl transacylase): MYCGRDRAFT_31803.
- (S)-2-Methylbutanoyl-CoA => 2-Methylbut-2-enoyl-CoA. (S)-2-Methylbutanoyl-CoA + Acceptor <=> 2-Methylbut-2-enoyl-CoA + Reduced acceptor (R03172, EC 1.3.8.5, 1.3.8.7). Catalysed by acyl-CoA dehydrogenase: MYCGRDRAFT_74688, MYCGRDRAFT_85738, MYCGRDRAFT_38075; short-chain 2-methylacyl-CoA dehydrogenase: MYCGRDRAFT_104112.
- 2-Methylbut-2-enoyl-CoA => (2S,3S)-3-Hydroxy-2-methylbutanoyl-CoA. (2S,3S)-3-Hydroxy-2-methylbutanoyl-CoA <=> 2-Methylbut-2-enoyl-CoA + H2O (R04204, EC 4.2.1.17). Catalysed by enoyl-CoA hydratase: MYCGRDRAFT_38857.
- (2S,3S)-3-Hydroxy-2-methylbutanoyl-CoA <=> 2-Methylacetoacetyl-CoA. (2S,3S)-3-Hydroxy-2-methylbutanoyl-CoA + NAD+ <=> 2-Methylacetoacetyl-CoA + NADH + H+ (R04203, EC 1.1.1.35). Catalysed by 3-hydroxyacyl-CoA dehydrogenase: MYCGRDRAFT_65829.
- 2-Methylacetoacetyl-CoA => Propanoyl-CoA + Acetyl-CoA. Propanoyl-CoA + Acetyl-CoA <=> CoA + 2-Methylacetoacetyl-CoA (R00927, EC 2.3.1.16). Catalysed by acetyl-CoA acyltransferase 1: TH2 (MYCGRDRAFT_70038), TH3 (MYCGRDRAFT_76240), TH1 (MYCGRDRAFT_39163).
- Acetyl-CoA <=> Acetoacetyl-CoA. 2 Acetyl-CoA <=> CoA + Acetoacetyl-CoA (R00238, EC 2.3.1.16, 2.3.1.9). Catalysed by acetyl-CoA C-acetyltransferase: ERG10 (MYCGRDRAFT_104498), MYCGRDRAFT_65302; acetyl-CoA acyltransferase 1: TH2, TH3, TH1.
- Acetyl-CoA + Acetoacetyl-CoA => (S)-3-Hydroxy-3-methylglutaryl-CoA. (S)-3-Hydroxy-3-methylglutaryl-CoA + CoA <=> Acetyl-CoA + H2O + Acetoacetyl-CoA (R01978, EC 2.3.3.10). Catalysed by hydroxymethylglutaryl-CoA synthase: ERG13 (MYCGRDRAFT_54740).
- [Dihydrolipoyllysine-residue (2-methylpropanoyl)transferase] S-(2-methylpropanoyl)dihydrolipoyllysine => 2-Methylpropanoyl-CoA + Enzyme N6-(dihydrolipoyl)lysine. 2-Methylpropanoyl-CoA + Enzyme N6-(dihydrolipoyl)lysine <=> CoA + [Dihydrolipoyllysine-residue (2-methylpropanoyl)transferase] S-(2-methylpropanoyl)dihydrolipoyllysine (R02662, EC 2.3.1.168). Catalysed by 2-oxoisovalerate dehydrogenase E2 component (dihydrolipoyl transacylase): MYCGRDRAFT_31803.
- 2-Methylpropanoyl-CoA => 2-Methylprop-2-enoyl-CoA. 2-Methylpropanoyl-CoA + Acceptor <=> 2-Methylprop-2-enoyl-CoA + Reduced acceptor (R02661, EC 1.3.8.5, 1.3.8.7). Catalysed by acyl-CoA dehydrogenase: MYCGRDRAFT_74688, MYCGRDRAFT_85738, MYCGRDRAFT_38075; short-chain 2-methylacyl-CoA dehydrogenase: MYCGRDRAFT_104112.
- 2-Methylprop-2-enoyl-CoA => (S)-3-Hydroxyisobutyryl-CoA. 2-Methylprop-2-enoyl-CoA + H2O <=> (S)-3-Hydroxyisobutyryl-CoA (R04224, EC 4.2.1.17). Catalysed by enoyl-CoA hydratase: MYCGRDRAFT_38857.
- (S)-3-Hydroxyisobutyryl-CoA => (S)-3-Hydroxyisobutyrate. (S)-3-Hydroxyisobutyryl-CoA + H2O <=> CoA + (S)-3-Hydroxyisobutyrate (R05064, EC 3.1.2.4). Catalysed by 3-hydroxyisobutyryl-CoA hydrolase: MYCGRDRAFT_103402.
- (S)-3-Hydroxyisobutyrate <=> (S)-Methylmalonate semialdehyde. (S)-3-Hydroxyisobutyrate + NAD+ <=> (S)-Methylmalonate semialdehyde + NADH + H+ (R05066, EC 1.1.1.31). Catalysed by 3-hydroxyisobutyrate dehydrogenase: MYCGRDRAFT_42493; 3-hydroxyisobutyrate/3-hydroxypropionate dehydrogenase: MYCGRDRAFT_110793, MYCGRDRAFT_48355.
- (S)-Methylmalonate semialdehyde => Methylmalonate. (S)-Methylmalonate semialdehyde + NAD+ + H2O <=> Methylmalonate + NADH + H+ (R03869, EC 1.2.1.3). Catalysed by aldehyde dehydrogenase (NAD+): ALD1 (MYCGRDRAFT_105791), MYCGRDRAFT_109704, MYCGRDRAFT_41337, ALD3 (MYCGRDRAFT_48122), ALD2 (MYCGRDRAFT_39109).
- Methylmalonate => (R)-Methylmalonyl-CoA. Methylmalonate + CoA + ATP <=> (R)-Methylmalonyl-CoA + AMP + Diphosphate (R03383, EC 6.2.1.-). Catalysed by malonyl-CoA/methylmalonyl-CoA synthetase: MYCGRDRAFT_70699, MYCGRDRAFT_85953.
- 3-Methylcrotonyl-CoA <=> 3-Hydroxyisovaleryl-CoA. 3-Hydroxyisovaleryl-CoA <=> 3-Methylcrotonyl-CoA + H2O (R04137, EC 4.2.1.17). Catalysed by enoyl-CoA hydratase: MYCGRDRAFT_38857.
- Acetoacetate <=> Acetoacetyl-CoA. Succinyl-CoA + Acetoacetate <=> Succinate + Acetoacetyl-CoA (R00410, EC 2.8.3.5). Catalysed by 3-oxoacid CoA-transferase: TR2 (MYCGRDRAFT_69679), MYCGRDRAFT_107850, TR1 (MYCGRDRAFT_73331).
- Acetoacetate => Acetoacetyl-CoA. ATP + Acetoacetate + CoA <=> AMP + Diphosphate + Acetoacetyl-CoA (R01357, EC 6.2.1.16). Catalysed by acetoacetyl-CoA synthetase: MYCGRDRAFT_74664, MYCGRDRAFT_66126, MYCGRDRAFT_68224.
- L-Valine <=> 3-Methyl-2-oxobutanoic acid. L-Valine + 2-Oxoglutarate <=> 3-Methyl-2-oxobutanoic acid + L-Glutamate (R01214, EC 2.6.1.42). Catalysed by branched-chain amino acid aminotransferase: MYCGRDRAFT_73969, MYCGRDRAFT_43805, MYCGRDRAFT_50597, MYCGRDRAFT_66888.
- 2-Methyl-3-oxopropanoate => Propanoyl-CoA. 2-Methyl-3-oxopropanoate + CoA + NAD+ <=> Propanoyl-CoA + CO2 + NADH + H+ (R00922, EC 1.2.1.27). Catalysed by malonate-semialdehyde dehydrogenase (acetylating) / methylmalonate-semialdehyde dehydrogenase: MYCGRDRAFT_40428.
- L-Isoleucine <=> (S)-3-Methyl-2-oxopentanoic acid. L-Isoleucine + 2-Oxoglutarate <=> (S)-3-Methyl-2-oxopentanoic acid + L-Glutamate (R02199, EC 2.6.1.42). Catalysed by branched-chain amino acid aminotransferase: MYCGRDRAFT_73969, MYCGRDRAFT_43805, MYCGRDRAFT_50597, MYCGRDRAFT_66888.
- L-3-Aminoisobutanoate <=> (S)-Methylmalonate semialdehyde. L-3-Aminoisobutanoate + 2-Oxoglutarate <=> (S)-Methylmalonate semialdehyde + L-Glutamate (R04188, EC 2.6.1.22). Catalysed by 4-aminobutyrate aminotransferase / (S)-3-amino-2-methylpropionate transaminase: MYCGRDRAFT_36524.

Name of this pathway: Valine, leucine and isoleucine degradation - Zymoseptoria tritici
KEGG pathway ztr00280
Class: Metabolism > Amino acid metabolism

[Modules complete in this genome]
- Leucine degradation, leucine => acetoacetate + acetyl-CoA (M00036)
